1852364.3 (emmamglass/ProbioticsAndWomensHealth): Inositol phosphate metabolism
Organism: Enterococcus timonensis
5 reactions and 9 genes.
The model file names no subsystems; reactions are grouped by the subsystem or pathway that their identifiers have in BiGG, VMH, KEGG or MetaCyc, so a group may be only a fragment of its pathway.
The model names genes by KEGG entries, such as eat:EAT1b_2794. These are probably homologs, not this organism's own genes.

reaction | equation | compartment | EC | gene rule | PMID
1D-myo-Inositol 1-phosphate phosphohydrolase | Inositol 1-phosphate + H2O -> Phosphate + L-Inositol | cytosol | 3.1.3.25 | eat:EAT1b_2794 or mpx:MPD5_0693 | -
1D-myo-Inositol 4-phosphate phosphohydrolase | Inositol 4-phosphate + H2O -> Phosphate + L-Inositol | cytosol | 3.1.3.25 | eat:EAT1b_2794 or mpx:MPD5_0693 | -
D-Chiro-Inositol:Nad+ Oxidoreductase | (+)-chiro-inositol + NAD <-> (2R,3R,4S,5S,6R)-2,3,4,5,6-pentahydroxycyclohexanone + NADH + H+ | cytosol | 1.1.1.18, 1.1.1.369 | kqi:F1D05_28110 or rhg:EXZ61_05065 or muh:HYN43_022425 | -
scyllo-inositol:NADP+ oxidoreductase | scyllo-Inositol + NADP <-> NADPH + H+ + 2-Inosose | cytosol | 1.1.1.-, 1.1.1.371 | avs:AWM76_09760 or liv:LIV_1702 or ecas:ECBG_02535 | -
2,4,6/3,5-Pentahydroxycyclohexanone hydro-lyase | 2-Inosose -> DKDI + H2O | cytosol | 4.2.1.44 | srd:SD10_13670 | -